MapMan bin: Amino acid metabolism > amino acid racemization
Species: Daucus carota
Database: MapMan bin assignment (PLAZA 5.0)
Identifier: 4.3
Parent bin: Amino acid metabolism
Child terms with annotated genes: Amino acid metabolism > amino acid racemization > PLP-dependent serine racemase (1)

Amino acid metabolism > amino acid racemization > PLP-dependent serine racemase (1):
DCAR_000604
